Organism: Natrialba swarupiae. Proteins placed by automatic annotation (unreviewed entries).

Member: geranylgeranylglycerol-phosphate geranylgeranyltransferase (EC 2.5.1.42). Genes: FYC77_16645 (A0A5D5AGH6)
  sn-3-O-(geranylgeranyl)glycerol 1-phosphate + (2E,6E,10E)-geranylgeranyl diphosphate = 2,3-bis-O-(geranylgeranyl)-sn-glycerol 1-phosphate + diphosphate [RHEA:18109]
Member: sn-glycerol-1-phosphate dehydrogenase (EC 1.1.1.261). Genes: egsA (FYC77_04560, A0A5D5AQR2)
  sn-glycerol 1-phosphate + NAD(+) = dihydroxyacetone phosphate + NADH + H(+) [RHEA:21412]
  sn-glycerol 1-phosphate + NADP(+) = dihydroxyacetone phosphate + NADPH + H(+) [RHEA:21416]
Member: phosphoglycerol geranylgeranyltransferase (EC 2.5.1.41). Genes: FYC77_14925 (A0A5D5AP25)
  sn-glycerol 1-phosphate + (2E,6E,10E)-geranylgeranyl diphosphate = sn-3-O-(geranylgeranyl)glycerol 1-phosphate + diphosphate [RHEA:23404]
Member: CDP-2,3-bis-(O-geranylgeranyl)-sn-glycerol synthase (EC 2.7.7.67). Genes: carS (FYC77_10890, A0A5D5ASC6)
  2,3-bis-O-(geranylgeranyl)-sn-glycerol 1-phosphate + CTP + H(+) = CDP-2,3-bis-O-(geranylgeranyl)-sn-glycerol + diphosphate [RHEA:25690]

Pathway: glycerophospholipid metabolism (membrane lipid metabolism) in Natrialba swarupiae.
